Organism: Hordeum vulgare
Source: MapMan bin assignment (PLAZA 5.0)

Genes assigned to this bin (1):
- Horvu_MOREX_5H01G430600

MapMan bin: Photosynthesis > photophosphorylation > linear electron flow > ferredoxin-NADP reductase (FNR) activity > FNR membrane-tethering > FNR-interacting protein (TIC62)
Identifier: 1.1.5.2.2.2
Parent bin: Photosynthesis > photophosphorylation > linear electron flow > ferredoxin-NADP reductase (FNR) activity > FNR membrane-tethering
